A KEGG organism pathway
Organism: Polaromonas vacuolata (Prokaryotes > Bacteria > Betaproteobacteria > Polaromonas)
Derived from the reference map by orthology, which does not show that the pathway is active here.

Reactions:
Cyclohexane-1-carboxylate => trans-4-Hydroxycyclohexanecarboxylate. Cyclohexane-1-carboxylate + 2 Reduced ferredoxin + Oxygen + 2 H+ <=> trans-4-Hydroxycyclohexanecarboxylate + 2 Oxidized ferredoxin + H2O (R13327, EC 1.14.15.40). Catalysed by ferredoxin, 2Fe-2S: fdx_1 (HC248_02382).
2-Hydroxymuconate <=> gamma-Oxalocrotonate (R03966, EC 5.3.2.6). Catalysed by 4-oxalocrotonate tautomerase: ywhB (HC248_03234).
3-Oxoadipate => 3-Oxoadipyl-CoA. Succinyl-CoA + 3-Oxoadipate <=> Succinate + 3-Oxoadipyl-CoA (R02990, EC 2.8.3.6). Catalysed by 3-oxoadipate CoA-transferase, alpha subunit: pcaI (HC248_03081); 3-oxoadipate CoA-transferase, beta subunit: pcaJ (HC248_03082).
3-Oxoadipyl-CoA => Succinyl-CoA + Acetyl-CoA. Succinyl-CoA + Acetyl-CoA <=> CoA + 3-Oxoadipyl-CoA (R00829, EC 2.3.1.16, 2.3.1.174). Catalysed by acetyl-CoA acyltransferase: fadA_1 (HC248_01773), fadA_2 (HC248_02871); 3-oxoadipyl-CoA thiolase: pcaF (HC248_03083).
2-Carboxy-2,5-dihydro-5-oxofuran-2-acetate <=> 2-Oxo-2,3-dihydrofuran-5-acetate. 2-Carboxy-2,5-dihydro-5-oxofuran-2-acetate <=> 2-Oxo-2,3-dihydrofuran-5-acetate + CO2 (R03470, EC 4.1.1.44). Catalysed by 4-carboxymuconolactone decarboxylase: HC248_01657.
3,4-Dihydroxybenzoate => 4-Carboxy-2-hydroxymuconate semialdehyde. 3,4-Dihydroxybenzoate + Oxygen <=> 4-Carboxy-2-hydroxymuconate semialdehyde (R01632, EC 1.13.11.8). Catalysed by protocatechuate 4,5-dioxygenase, alpha chain: ligA_1 (HC248_00683); protocatechuate 4,5-dioxygenase, beta chain: ligB (HC248_00684).
Parapyruvate => Pyruvate. Parapyruvate <=> 2 Pyruvate (R00008, EC 4.1.3.17). Catalysed by 4-hydroxy-4-methyl-2-oxoglutarate aldolase: proA_2 (HC248_00681).
4-Hydroxybenzoate <=> 3,4-Dihydroxybenzoate. 4-Hydroxybenzoate + Oxygen + NADPH + H+ <=> 3,4-Dihydroxybenzoate + NADP+ + H2O (R01298, EC 1.14.13.2). Catalysed by p-hydroxybenzoate 3-monooxygenase: pobA (HC248_00692).
Benzoyl-CoA => 2,3-Epoxy-2,3-dihydrobenzoyl-CoA. Benzoyl-CoA + NADPH + H+ + Oxygen <=> 2,3-Epoxy-2,3-dihydrobenzoyl-CoA + NADP+ + H2O (R09555, EC 1.14.13.208). Catalysed by benzoyl-CoA 2,3-epoxidase subunit B: boxB (HC248_01624).
2,3-Epoxy-2,3-dihydrobenzoyl-CoA => 3,4-Didehydroadipyl-CoA semialdehyde. 2,3-Epoxy-2,3-dihydrobenzoyl-CoA + 2 H2O <=> 3,4-Didehydroadipyl-CoA semialdehyde + Formate (R09556, EC 4.1.2.44). Catalysed by benzoyl-CoA-dihydrodiol lyase: boxC (HC248_01623).
3-Hydroxypimeloyl-CoA => 3-Oxopimeloyl-CoA. 3-Hydroxypimeloyl-CoA + NAD+ <=> 3-Oxopimeloyl-CoA + NADH + H+ (R05305, EC 1.1.1.35). Catalysed by 3-hydroxyacyl-CoA dehydrogenase: fadB (HC248_01774), fadN (HC248_02873).
3-Oxopimeloyl-CoA => Glutaryl-CoA. 3-Oxopimeloyl-CoA + CoA <=> Glutaryl-CoA + Acetyl-CoA (R05586, EC 2.3.1.16). Catalysed by acetyl-CoA acyltransferase: fadA_1, fadA_2.
Glutaryl-CoA => Crotonoyl-CoA. Glutaryl-CoA + Electron-transferring flavoprotein <=> Crotonoyl-CoA + Reduced electron-transferring flavoprotein + CO2 (R02488, EC 1.3.8.6). Catalysed by glutaryl-CoA dehydrogenase: HC248_00915.
Crotonoyl-CoA => (S)-3-Hydroxybutanoyl-CoA. (S)-3-Hydroxybutanoyl-CoA <=> Crotonoyl-CoA + H2O (R03026, EC 4.2.1.17). Catalysed by enoyl-CoA hydratase: echA8_2 (HC248_02774).
(S)-3-Hydroxybutanoyl-CoA => Acetoacetyl-CoA. (S)-3-Hydroxybutanoyl-CoA + NADP+ <=> Acetoacetyl-CoA + NADPH + H+ (R01976, EC 1.1.1.157). Catalysed by 3-hydroxybutyryl-CoA dehydrogenase: paaH (HC248_01643).
Acetoacetyl-CoA => Acetyl-CoA. 2 Acetyl-CoA <=> CoA + Acetoacetyl-CoA (R00238, EC 2.3.1.16, 2.3.1.9). Catalysed by acetyl-CoA C-acetyltransferase: phaA (HC248_01596), HC248_02860, thlA (HC248_03114); acetyl-CoA acyltransferase: fadA_1, fadA_2.
Benzoate => Benzoyl-CoA. ATP + Benzoate + CoA <=> AMP + Diphosphate + Benzoyl-CoA (R01422, EC 6.2.1.25). Catalysed by benzoate-CoA ligase: bclA (HC248_01620).
2-Hydroxy-2-hydropyrone-4,6-dicarboxylate => 2-Pyrone-4,6-dicarboxylate. 2-Hydroxy-2-hydropyrone-4,6-dicarboxylate + NAD+ <=> 2-Pyrone-4,6-dicarboxylate + NADH + H+ (R04278, EC 1.1.1.312). Catalysed by 2-hydroxy-4-carboxymuconate semialdehyde hemiacetal dehydrogenase: ligC (HC248_00685).
2-Pyrone-4,6-dicarboxylate => (1E)-4-Oxobut-1-ene-1,2,4-tricarboxylate. 2-Pyrone-4,6-dicarboxylate + H2O <=> (1E)-4-Oxobut-1-ene-1,2,4-tricarboxylate (R04277, EC 3.1.1.57). Catalysed by 2-pyrone-4,6-dicarboxylate lactonase: ligI_1 (HC248_00682), ligI_2 (HC248_01466).
(1E)-4-Oxobut-1-ene-1,2,4-tricarboxylate => 4-Carboxy-4-hydroxy-2-oxoadipate. 4-Carboxy-4-hydroxy-2-oxoadipate <=> (1E)-4-Oxobut-1-ene-1,2,4-tricarboxylate + H2O (R04478, EC 4.2.1.83). Catalysed by 4-oxalmesaconate hydratase: HC248_00680.
4-Carboxy-4-hydroxy-2-oxoadipate <=> Oxaloacetate + Pyruvate (R00350, EC 4.1.3.17). Catalysed by 4-hydroxy-4-methyl-2-oxoglutarate aldolase: proA_2.
(1E)-4-Oxobut-1-ene-1,2,4-tricarboxylate <=> (1E,3E)-4-Hydroxybuta-1,3-diene-1,2,4-tricarboxylate (R07839, EC 5.3.2.8). Catalysed by 4-oxalomesaconate tautomerase: galD (HC248_00679).
2-Hydroxy-2-hydropyrone-4,6-dicarboxylate => 2-Pyrone-4,6-dicarboxylate. 2-Hydroxy-2-hydropyrone-4,6-dicarboxylate + NADP+ <=> 2-Pyrone-4,6-dicarboxylate + NADPH + H+ (R04279, EC 1.1.1.312). Catalysed by 2-hydroxy-4-carboxymuconate semialdehyde hemiacetal dehydrogenase: ligC.

The pathway described above: Benzoate degradation - Polaromonas vacuolata
KEGG pathway pvac00362
Class: Metabolism > Xenobiotics biodegradation and metabolism
